Organism: Ananas comosus
Source: MapMan bin assignment (PLAZA 5.0)

Genes assigned to this bin (1):
- Aco004410

MapMan bin: Amino acid metabolism > biosynthesis > shikimate family > tryptophan > phosphoribosyanthranilate isomerase
Identifier: 4.1.5.3.3
Parent bin: Amino acid metabolism > biosynthesis > shikimate family > tryptophan
